Pyrimidine synthesis in Citrobacter rodentium ICC168
Subsystem of AGORA2 Citrobacter rodentium ICC168, a genome-scale metabolic model of Citrobacter rodentium ICC168, version 2.01. It holds 23 reactions and 18 genes.

- 2 ATP + L-glutamine + H2O + Bicarbonate => 2 ADP + Carbamoyl phosphate + L-glutamate + 2 H+ + phosphate in the cytosol. Carbamoyl-Phosphate Synthase (Glutamine-Hydrolysing) (EC 6.3.5.5), encoded by ROD_RS00190 and ROD_RS00195.
- L-aspartate + Carbamoyl phosphate => N-Carbamoyl-L-aspartate + H+ + phosphate in the cytosol. aspartate carbamoyltransferase (EC 2.1.3.2), encoded by ROD_RS16365 or ROD_RS16360.
- (S)-dihydroorotate + H2O <=> N-Carbamoyl-L-aspartate + H+ in the cytosol. Dihydroorotase (EC 3.5.2.3), no gene assigned.
- ATP + L-glutamine + H2O + UTP => ADP + CTP + L-glutamate + 2 H+ + phosphate in the cytosol. CTP Synthase (Glutamine) (EC 6.3.4.2), encoded by ROD_RS14930 or ROD_RS06315.
- (S)-dihydroorotate + Ubiquinone-8 => Orotate + Ubiquinol-8 in the cytosol. dihydoorotic acid dehydrogenase (quinone8) (EC 1.3.5.2), encoded by ROD_RS05140.
- Orotate + 5-Phospho-alpha-D-ribose 1-diphosphate => Orotidine 5-phosphate + Diphosphate in the cytosol. Orotidine-5-phosphate pyrophosphate phosphoribosyltransferase (EC 2.4.2.10), encoded by ROD_RS20565.
- H+ + Orotidine 5-phosphate => CO2 + UMP in the cytosol. Orotidine-5-Phosphate Decarboxylase (EC 4.1.1.23), encoded by ROD_RS08535.
- (S)-dihydroorotate + Menaquinone 8 => Menaquinol 8 + Orotate in the cytosol. dihydroorotic acid (menaquinone-8) (EC 1.3.5.2), encoded by ROD_RS05140.
- ATP + Uridine => ADP + H+ + UMP in the cytosol. Uridine Kinase (ATP:Uridine) (EC 2.7.1.213, 2.7.1.48), encoded by ROD_RS10910.
- Cytidine + dCTP => CMP + dCDP + H+ in the cytosol. cytidine kinase (dCTP:Cytidine) (EC 2.7.1.48), encoded by ROD_RS10910.
- Cytidine + dUTP => CMP + dUDP + H+ in the cytosol. cytidine kinase (dUTP:Cytidine) (EC 2.7.1.48), encoded by ROD_RS10910.
- Cytidine + dATP => CMP + dADP + H+ in the cytosol. cytidine kinase (dATP:Cytidine) (EC 2.7.1.48), encoded by ROD_RS10910.
- Cytidine + dGTP => CMP + dGDP + H+ in the cytosol. cytidine kinase (dGTP:Cytidine) (EC 2.7.1.48), encoded by ROD_RS10910.
- Cytidine + dTTP => CMP + dTDP + H+ in the cytosol. cytidine kinase (dTTP:Cytidine) (EC 2.7.1.48), encoded by ROD_RS10910.
- GTP + Uridine => GDP + H+ + UMP in the cytosol. uridine kinase (GTP:Uridine) (EC 2.7.1.48), encoded by ROD_RS10910.
- ITP(3-) + Uridine => H+ + IDP(3-) + UMP in the cytosol. uridine kinase (ITP:Uridine) (EC 2.7.1.48), encoded by ROD_RS10910.
- Uridine + UTP => H+ + UDP + UMP in the cytosol. uridine kinase (UTP:Uridine) (EC 2.7.1.48), encoded by ROD_RS10910.
- dCTP + Uridine => dCDP + H+ + UMP in the cytosol. uridine kinase (dCTP:Uridine) (EC 2.7.1.48), encoded by ROD_RS10910.
- dUTP + Uridine => dUDP + H+ + UMP in the cytosol. uridine kinase (dUTP:Uridine) (EC 2.7.1.48), encoded by ROD_RS10910.
- dATP + Uridine => dADP + H+ + UMP in the cytosol. uridine kinase (dATP:Uridine) (EC 2.7.1.48), encoded by ROD_RS10910.
- dGTP + Uridine => dGDP + H+ + UMP in the cytosol. uridine kinase (dGTP:Uridine) (EC 2.7.1.48), encoded by ROD_RS10910.
- dTTP + Uridine => dTDP + H+ + UMP in the cytosol. uridine kinase (dTTP:Uridine) (EC 2.7.1.48), encoded by ROD_RS10910.
- alpha-D-Ribose 5-phosphate + uracil <=> H2O + Pseudouridine 5-phosphate in the cytosol. yUMP synthetase (EC 4.2.1.70), encoded by (ROD_RS13475 and ROD_RS23065) or (ROD_RS11465 and ROD_RS00325 and ROD_RS12555 and ROD_RS06130 and ROD_RS08600 and ROD_RS05760).